One subsystem of EMBL GEMs Deinococcus maricopensis DSM 21211, a genome-scale metabolic model of Deinococcus maricopensis DSM 21211: 3 reactions and 3 genes.
The model file names no subsystems; reactions are grouped by the subsystem or pathway that their identifiers have in BiGG, VMH, KEGG or MetaCyc, so a group may be only a fragment of its pathway.

1. FRD5, EC 1.3.99.1
   Fumarate + Menaquinol 6 → Succinate + Menaquinone 6  (cytosol)

2. Pyruvate dehydrogenase (dihydrolipoamide dehydrogenase) reversible, EC 1.8.1.4
   NAD+ + Dihydrolipoamide → H+ + NADH + Lipoamide  (cytosol)
   Genes: WP_013555668.1 or WP_013557926.1

3. Oxoglutarate dehydrogenase (lipoamide), EC 1.2.4.2
   2-Oxoglutarate + H+ + Lipoamide ⇌ CO2 + S Succinyldihydrolipoamide  (cytosol)
   Genes: WP_013557922.1

Genes: WP_013557922.1, WP_013555668.1, WP_013557926.1

Subsystem: TCA cycle